Organism: Bifidobacterium goeldii. Proteins placed by automatic annotation (unreviewed entries).

Member: glucose-1-phosphate adenylyltransferase (EC 2.7.7.27). Genes: glgC (D2E25_0161, A0A430FLR3)
  alpha-D-glucose 1-phosphate + ATP + H(+) = ADP-alpha-D-glucose + diphosphate [RHEA:12120]
Other members. Genes: glgB (D2E25_0300, A0A430FM62)

Pathway: glycogen biosynthesis (glycan biosynthesis) in Bifidobacterium goeldii.
